# Other types of O-glycan biosynthesis - Streptomyces yangpuensis
KEGG pathway syan00514
Organism: Streptomyces yangpuensis (Prokaryotes > Bacteria > Actinomycetota > Streptomyces)
Genes are placed on KEGG's reference pathway by orthology. The organism may not use every step.
Class: Metabolism > Glycan biosynthesis and metabolism

[Reactions]
Dolichyl phosphate D-mannose + [Protein]-L-serine <=> Dolichyl phosphate + G13027 (R07620, EC 2.4.1.109). Catalysed by dolichyl-phosphate-mannose-protein mannosyltransferase: NRK68_13940.
